Regulon: AA21G00242 targets
Species: Aethionema arabicum
Database: PlantRegMap
Method: promoter scan with the factor's binding motif, no further support

Genes with the motif in their promoter (459):
AA15G00042, AA9G00110, AA93G00193, AA21G00444, AA52G00056, AA19G00174, AA21G00390, AA29G00258, AA33G00217, AA114G00009, AA53G01138, AA39G00158, AA26G00081, AA44G00559, AA39G00560, AA39G00375, AA60G00291, AA53G01223, AA39G00368, AA15G00169, AA28G00002, AA44G00668, AA33G00053, AA31G00789, AA65G00152,
AA61G00170, AA39G00267, AA150G00004, AA15G00070, AA32G00379, AA6G00270, AA116G00014, AA273G00001, AA53G00717, AA93G00075, AA9G00140, AA32G00322, AA97G00023, AA60G00006, AA18G00184, AA91G00004, AA130G00007, AA26G00709, AA44G00427, AA5G00214, AA44G00359, AA26G00398, AA39G00548, AA54G00015, AA40G00402,
AA14G00009, AA33G00299, AA87G00344, AA352G00002, AA586G00001, AA1G00001, AA6G00337, AA65G00025, AA16G00023, AA39G00072, AA31G00176, AA102G00278, AA79G00036, AA37G00157, AA46G00166, AA32G00400, AA26G00435, AA1237G00001, AA198G00025, AA26G00703, AA39G00612, AA234G00001, AA53G00056, AA18G00171, AA606G00001,
AA55G00009, AA31G00074, AA102G00159, AA61G00635, AA39G00764, AA427G00001, AA39G00191, AA1268G00001, AA57G00065, AA57G00500, AA53G00392, AA10G00017, AA87G00063, AA154G00006, AA31G00333, AA40G00225, AA26G00172, AA37G00148, AA123G00066, AA29G00183, AA32G00900, AA23G00068, AA19G00037, AA40G00224, AA157G00011,
AA32G00239, AA31G00352, AA8G00065, AA31G00555, AA33G00183, AA1165G00002, AA9G00194, AA53G00718, AA53G00437, AA102G00334, AA31G00476, AA15G00188, AA10G00148, AA32G01139, AA16G00102, AA61G00685, AA30G00016, AA40G00221, AA9G00079, AA53G01340, AA347G00007, AA32G00331, AA44G00648, AA53G01097, AA96G00090,
AA131G00012, AA119G00024, AA200G00002, AA32G00129, AA39G00367, AA54G00096, AA13G00065, AA8G00052, AA338G00001, AA31G00831, AA57G00445, AA53G00859, AA54G00244, AA681G00001, AA69G00026, AA61G00580, AA16G00108, AA22G00021, AA31G00603, AA19G00191, AA30G00379, AA39G00009, AA30G00257, AA10G00153, AA31G00693,
AA102G00015, AA22G00115, AA29G00250, AA54G00125, AA4G00078, AA125G00001, AA39G00426, AA39G00720, AA32G00530, AA32G00444, AA31G00322, AA26G00763, AA118G00063, AA30G00020, AA54G00369, AA454G00002, AA96G00130, AA32G00834, AA22G00060, AA263G00003, AA221G00007, AA6G00220, AA53G00771, AA57G00037, AA61G00089,
AA31G00748, AA32G00123, AA57G00025, AA32G01120, AA16G00109, AA91G00005, AA37G00089, AA4G00233, AA79G00012, AA39G00748, AA5G00093, AA54G00103, AA5G00275, AA18G00020, AA21G00129, AA102G00111, AA148G00002, AA54G00028, AA53G00847, AA39G00427, AA27G00015, AA10G00292, AA420G00005, AA49G00019, AA53G00058,
AA22G00099, AA42G00044, AA30G00231, AA1173G00002, AA53G00686, AA221G00006, AA48G00022, AA406G00005, AA27G00204, AA102G00119, AA27G00195, AA21G00358, AA46G00204, AA224G00007, AA147G00001, AA10G00119, AA26G00173, AA32G00731, AA3G00263, AA96G00169, AA116G00007, AA61G00072, AA26G00804, AA72G00003, AA39G00765,
AA69G00030, AA32G01147, AA31G00099, AA26G00134, AA31G00741, AA7G00097, AA44G00428, AA23G00059, AA31G00454, AA369G00004, AA30G00046, AA105G00039, AA21G00036, AA32G01093, AA304G00006, AA329G00004, AA38G00049, AA43G00040, AA108G00005, AA32G00938, AA88G00014, AA39G00410, AA62G00015, AA29G00309, AA61G00489,
AA31G00860, AA281G00005, AA29G00192, AA57G00026, AA9G00033, AA2G00194, AA53G00332, AA44G00318, AA8G00208, AA16G00041, AA17G00134, AA102G00026, AA118G00014, AA12G00133, AA53G00043, AA21G00353, AA26G00642, AA23G00090, AA5G00131, AA61G00403, AA57G00196, AA209G00002, AA4G00176, AA21G00252, AA21G00183,
AA3G00259, AA53G00196, AA60G00102, AA48G00023, AA31G00872, AA746G00001, AA55G00057, AA503G00002, AA15G00166, AA30G00339, AA61G00333, AA8G00352, AA287G00002, AA53G01390, AA3G00056, AA57G00152, AA36G00056, AA44G00683, AA72G00028, AA61G00426, AA33G00201, AA8G00212, AA314G00003, AA31G00610, AA32G01144,
AA87G00289, AA54G00407, AA93G00192, AA119G00002, AA375G00001, AA12G00095, AA305G00007, AA31G00858, AA2G00050, AA219G00008, AA31G00386, AA134G00036, AA18G00114, AA268G00004, AA53G00856, AA44G00034, AA44G00445, AA53G01224, AA40G00258, AA53G00479, AA54G00141, AA10G00074, AA22G00022, AA53G00570, AA56G00015,
AA3G00067, AA406G00004, AA2G00154, AA31G00229, AA287G00003, AA44G00274, AA32G00916, AA32G00630, AA9G00146, AA119G00018, AA13G00136, AA44G00502, AA54G00178, AA4G00232, AA54G00392, AA61G00553, AA31G00285, AA15G00322, AA67G00017, AA87G00319, AA198G00022, AA57G00333, AA4G00180, AA43G00115, AA53G01071,
AA23G00044, AA4G00100, AA8G00280, AA53G00396, AA32G00221, AA2G00078, AA15G00268, AA39G00180, AA10G00208, AA40G00417, AA7G00108, AA9G00023, AA18G00144, AA140G00002, AA105G00003, AA31G00448, AA25G00041, AA455G00001, AA121G00010, AA1G00045, AA13G00084, AA1G00117, AA8G00019, AA33G00240, AA105G00015,
AA15G00135, AA3G00017, AA29G00251, AA8G00084, AA37G00134, AA170G00003, AA46G00182, AA102G00194, AA67G00037, AA3G00184, AA15G00144, AA15G00039, AA8G00279, AA53G00235, AA33G00174, AA94G00018, AA4G00077, AA399G00002, AA7G00020, AA87G00047, AA60G00042, AA6G00185, AA102G00193, AA33G00074, AA25G00084,
AA102G00014, AA87G00288, AA222G00002, AA6G00304, AA3G00077, AA118G00029, AA60G00287, AA6G00009, AA18G00019, AA28G00026, AA30G00173, AA21G00100, AA55G00060, AA23G00028, AA39G00421, AA33G00131, AA1G00180, AA30G00211, AA163G00012, AA53G01221, AA39G00611, AA29G00193, AA32G00414, AA93G00231, AA9G00188,
AA123G00128, AA9G00109, AA131G00072, AA1G00146, AA32G00479, AA26G00494, AA4G00041, AA31G00100, AA83G00011, AA66G00022, AA23G00051, AA44G00018, AA37G00178, AA1941G00001, AA26G00665, AA8G00222, AA31G00813, AA227G00003, AA53G00858, AA53G00730, AA15G00059, AA87G00093, AA40G00165, AA666G00001, AA68G00020,
AA53G01222, AA26G00068, AA19G00179, AA31G00188, AA65G00146, AA136G00002, AA55G00067, AA9G00080, AA12G00063
